Organism: Zoysia japonica ssp. nagirizaki
Source: MapMan bin assignment (PLAZA 5.0)

Genes assigned to this bin (1):
- Zjn_sc00040.1.g02920.1.sm.mkhc

MapMan bin: Protein biosynthesis > ribosome biogenesis > small ribosomal subunit (SSU) > SSU processome > pre-40S ribosomal subunit nuclear assembly > assembly factor (UTP11)
Identifier: 17.1.3.2.1.12
Parent bin: Protein biosynthesis > ribosome biogenesis > small ribosomal subunit (SSU) > SSU processome > pre-40S ribosomal subunit nuclear assembly
